Organism: Streptomyces aquilus. Proteins placed by automatic annotation (unreviewed entries).

Sub-pathway: L-leucine from 3-methyl-2-oxobutanoate
Step 1 of 4: 2-isopropylmalate synthase (EC 2.3.3.13). Genes: leuA (EJC51_16615, A0A3S9HZQ6)
  3-methyl-2-oxobutanoate + acetyl-CoA + H2O = (2S)-2-isopropylmalate + CoA + H(+) [RHEA:21524]
Step 2 of 4: 3-isopropylmalate dehydratase (EC 4.2.1.33). Genes: leuD (EJC51_34025, A0A3S9I8F4), leuC (EJC51_34020, A0A3S9I8F5)
  (2R,3S)-3-isopropylmalate = (2S)-2-isopropylmalate [RHEA:32287]
Step 3 of 4: 3-isopropylmalate dehydrogenase (EC 1.1.1.85). Genes: leuB (EJC51_33810, A0A3Q9C4M9)
  (2R,3S)-3-isopropylmalate + NAD(+) = 4-methyl-2-oxopentanoate + CO2 + NADH [RHEA:32271]
Step 4 of 4: branched-chain-amino-acid transaminase (EC 2.6.1.42). Genes: EJC51_33815 (A0A3S9I8M6)
  L-leucine + 2-oxoglutarate = 4-methyl-2-oxopentanoate + L-glutamate [RHEA:18321]
  L-valine + 2-oxoglutarate = 3-methyl-2-oxobutanoate + L-glutamate [RHEA:24813]
  L-isoleucine + 2-oxoglutarate = (S)-3-methyl-2-oxopentanoate + L-glutamate [RHEA:24801]

Pathway: L-leucine biosynthesis (amino-acid biosynthesis) in Streptomyces aquilus.
